Guanine degradation in Paraburkholderia humisilvae

Class: Purine metabolism. Proteins placed by automatic annotation (unreviewed entries).

Sub-pathway: xanthine from guanine
Step 1 of 1: guanine deaminase (EC 3.5.4.3). Genes: guaD (LMG29542_05171, A0A6J5EJW8)
  guanine + H2O + H(+) = xanthine + NH4(+) [RHEA:14665]
